Taurine biosynthesis in Bombus bifarius

Class: Organosulfur biosynthesis. Proteins placed by automatic annotation (unreviewed entries).

Sub-pathway: hypotaurine from L-cysteine
Step 1 of 2: cysteine dioxygenase (EC 1.13.11.20). Genes: LOC117216288 (A0A6P8NXQ6)
  L-cysteine + O2 = 3-sulfino-L-alanine + H(+) [RHEA:20441]
